# Pentose phosphate pathway - Allocoleopsis franciscana
KEGG pathway mic00030
Organism: Allocoleopsis franciscana (Prokaryotes > Bacteria > Cyanobacteriota > Allocoleopsis)
Genes are placed on KEGG's reference pathway by orthology. The organism may not use every step.
Class: Metabolism > Carbohydrate metabolism

The pentose phosphate pathway is a process of glucose turnover that produces NADPH as reducing equivalents and pentoses as essential parts of nucleotides. There are two different phases in the pathway. One is irreversible oxidative phase in which glucose-6P is converted to ribulose-5P by oxidative decarboxylation, and NADPH is generated. The other is reversible non-oxidative phase in which phosphorylated sugars are interconverted to generate xylulose-5P, ribulose-5P, and ribose-5P. Phosphoribosyl pyrophosphate (PRPP) formed from ribose-5P is an activated compound used in the biosynthesis of histidine and purine/pyrimidine nucleotides. This pathway map also shows the Entner-Doudoroff pathway where 6-P-gluconate is dehydrated and then cleaved into pyruvate and glyceraldehyde-3P.

Pentose phosphate pathway (Pentose phosphate cycle) (module M00004, complete in this genome):
1) beta-D-Glucose 6-phosphate => D-Glucono-1,5-lactone 6-phosphate. beta-D-Glucose 6-phosphate + NADP+ <=> D-Glucono-1,5-lactone 6-phosphate + NADPH + H+ (R02736, EC 1.1.1.363, 1.1.1.49). Catalysed by glucose-6-phosphate 1-dehydrogenase: Mic7113_5215. Alternatively: beta-D-Glucose 6-phosphate + NAD+ <=> D-Glucono-1,5-lactone 6-phosphate + NADH + H+ (R10907, EC 1.1.1.363). Catalysed by glucose-6-phosphate 1-dehydrogenase: Mic7113_5215.
2) D-Glucono-1,5-lactone 6-phosphate => 6-Phospho-D-gluconate. D-Glucono-1,5-lactone 6-phosphate + H2O <=> 6-Phospho-D-gluconate (R02035, EC 3.1.1.31). Catalysed by 6-phosphogluconolactonase: Mic7113_1352.
3) 6-Phospho-D-gluconate => D-Ribulose 5-phosphate. 6-Phospho-D-gluconate + NADP+ <=> D-Ribulose 5-phosphate + CO2 + NADPH + H+ (R01528, EC 1.1.1.44). Catalysed by 6-phosphogluconate dehydrogenase: Mic7113_3534. Alternatively: 6-Phospho-D-gluconate + NAD+ <=> D-Ribulose 5-phosphate + CO2 + NADH + H+ (R10221, EC 1.1.1.343). Catalysed by 6-phosphogluconate dehydrogenase: Mic7113_3534.
4) D-Ribulose 5-phosphate <=> D-Xylulose 5-phosphate (R01529, EC 5.1.3.1). Catalysed by ribulose-phosphate 3-epimerase: Mic7113_1210.
5) From the product of step 3: D-Ribulose 5-phosphate <=> D-Ribose 5-phosphate. D-Ribose 5-phosphate <=> D-Ribulose 5-phosphate (R01056, EC 5.3.1.6). Catalysed by ribose 5-phosphate isomerase A: Mic7113_0054.
6) D-Ribose 5-phosphate + D-Xylulose 5-phosphate <=> Sedoheptulose 7-phosphate + D-Glyceraldehyde 3-phosphate. Sedoheptulose 7-phosphate + D-Glyceraldehyde 3-phosphate <=> D-Ribose 5-phosphate + D-Xylulose 5-phosphate (R01641, EC 2.2.1.1). Catalysed by transketolase: Mic7113_0360.
7) Sedoheptulose 7-phosphate + D-Glyceraldehyde 3-phosphate <=> D-Erythrose 4-phosphate + D-Fructose 6-phosphate (R08575, EC 2.2.1.2). Catalysed by transaldolase: Mic7113_1831, Mic7113_5216.
8) D-Erythrose 4-phosphate + D-Xylulose 5-phosphate <=> D-Fructose 6-phosphate + D-Glyceraldehyde 3-phosphate. D-Fructose 6-phosphate + D-Glyceraldehyde 3-phosphate <=> D-Erythrose 4-phosphate + D-Xylulose 5-phosphate (R01067, EC 2.2.1.1). Catalysed by transketolase: Mic7113_0360.
9) D-Fructose 6-phosphate <=> alpha-D-Glucose 6-phosphate. alpha-D-Glucose 6-phosphate <=> D-Fructose 6-phosphate (R13199, EC 5.3.1.9). Catalysed by glucose-6-phosphate isomerase: Mic7113_3301.
10) alpha-D-Glucose 6-phosphate <=> beta-D-Glucose 6-phosphate (R02739, EC 5.3.1.9). Catalysed by glucose-6-phosphate isomerase: Mic7113_3301.

Formaldehyde assimilation, ribulose monophosphate pathway (module M00345, partly present):
1) D-Ribulose 5-phosphate + Formaldehyde <=> D-arabino-Hex-3-ulose 6-phosphate. Reaction R05338. No gene is listed for this step.
2) D-arabino-Hex-3-ulose 6-phosphate <=> D-Fructose 6-phosphate. Reaction R05339. No gene is listed for this step.
3) D-Fructose 6-phosphate => D-Fructose 1,6-bisphosphate. ATP + D-Fructose 6-phosphate <=> ADP + D-Fructose 1,6-bisphosphate (R00756, EC 2.7.1.11). Catalysed by ATP-dependent phosphofructokinase / diphosphate-dependent phosphofructokinase: Mic7113_3078, Mic7113_5218.
4) D-Fructose 1,6-bisphosphate <=> D-Glyceraldehyde 3-phosphate. D-Fructose 1,6-bisphosphate <=> Glycerone phosphate + D-Glyceraldehyde 3-phosphate (R01068, EC 4.1.2.13). Catalysed by fructose-bisphosphate aldolase, class II: Mic7113_5523; fructose-bisphosphate aldolase, class I: Mic7113_0009.

Further reactions:
* 2-Dehydro-3-deoxy-6-phospho-D-gluconate <=> D-Glyceraldehyde 3-phosphate + Pyruvate (R05605, EC 4.1.2.14). Catalysed by 2-dehydro-3-deoxyphosphogluconate aldolase / (4S)-4-hydroxy-2-oxoglutarate aldolase: Mic7113_0486.
* D-Ribose 5-phosphate <=> 5-Phospho-alpha-D-ribose 1-diphosphate. ATP + D-Ribose 5-phosphate <=> AMP + 5-Phospho-alpha-D-ribose 1-diphosphate (R01049, EC 2.7.6.1). Catalysed by ribose-phosphate pyrophosphokinase: Mic7113_2851.
* D-Xylulose 5-phosphate => D-Glyceraldehyde 3-phosphate. D-Xylulose 5-phosphate + Orthophosphate <=> Acetyl phosphate + D-Glyceraldehyde 3-phosphate + H2O (R01621, EC 4.1.2.9). Catalysed by xylulose-5-phosphate/fructose-6-phosphate phosphoketolase: Mic7113_0146.
* D-Fructose 6-phosphate <=> D-Fructose 1,6-bisphosphate. Diphosphate + D-Fructose 6-phosphate <=> Orthophosphate + D-Fructose 1,6-bisphosphate (R00764, EC 2.7.1.90). Catalysed by ATP-dependent phosphofructokinase / diphosphate-dependent phosphofructokinase: Mic7113_3078, Mic7113_5218.
* D-Fructose 1,6-bisphosphate => D-Fructose 6-phosphate. D-Fructose 1,6-bisphosphate + H2O <=> D-Fructose 6-phosphate + Orthophosphate (R00762, EC 3.1.3.11). Catalysed by fructose-1,6-bisphosphatase I: Mic7113_5217; fructose-1,6-bisphosphatase II / sedoheptulose-1,7-bisphosphatase: Mic7113_5723.
* alpha-D-Glucose 6-phosphate <=> beta-D-Fructose 6-phosphate (R02740, EC 5.3.1.9). Catalysed by glucose-6-phosphate isomerase: Mic7113_3301.
* D-Gluconic acid => 6-Phospho-D-gluconate. ATP + D-Gluconic acid <=> ADP + 6-Phospho-D-gluconate (R01737, EC 2.7.1.12). Catalysed by gluconokinase: Mic7113_4239.
* D-Glucono-1,5-lactone => D-Gluconic acid. D-Glucono-1,5-lactone + H2O <=> D-Gluconic acid (R01519, EC 3.1.1.17). Catalysed by gluconolactonase: Mic7113_0062.
* D-Ribose <=> D-Ribose 5-phosphate. ATP + D-Ribose <=> ADP + D-Ribose 5-phosphate (R01051, EC 2.7.1.15). Catalysed by ribokinase: Mic7113_6052, Mic7113_4651.
* 2-Deoxy-D-ribose 5-phosphate <=> D-Glyceraldehyde 3-phosphate. 2-Deoxy-D-ribose 5-phosphate <=> D-Glyceraldehyde 3-phosphate + Acetaldehyde (R01066, EC 4.1.2.4). Catalysed by deoxyribose-phosphate aldolase: Mic7113_0373.
* Deoxyribose <=> 2-Deoxy-D-ribose 5-phosphate. 2-Deoxy-D-ribose 5-phosphate + ADP <=> Deoxyribose + ATP (R02750, EC 2.7.1.15). Catalysed by ribokinase: Mic7113_6052, Mic7113_4651.

Modules complete in this genome:
* Pentose phosphate pathway (Pentose phosphate cycle) (M00004)
* PRPP biosynthesis, ribose-5P => PRPP (M00005)
* Pentose phosphate pathway, oxidative phase, glucose-6P => ribulose-5P (M00006)
* Pentose phosphate pathway, non-oxidative phase, fructose-6P => ribose-5P (M00007)
